# RNA polymerase - Lysobacter firmicutimachus
KEGG pathway lfh03020
Organism: Lysobacter firmicutimachus (Prokaryotes > Bacteria > other Gammaproteobacteria > Lysobacter)
Derived from the reference map by orthology, which does not show that the pathway is active here.
Only part of this genome's gene assignments is listed here.
Class: Genetic Information Processing > Transcription

Genes:
  rpoA (ABU614_12380): DNA-directed RNA polymerase subunit alpha [K03040; EC 2.7.7.6]
  rpoB (ABU614_12225): DNA-directed RNA polymerase subunit beta [K03043; EC 2.7.7.6]
  rpoC (ABU614_12230): DNA-directed RNA polymerase subunit beta' [K03046; EC 2.7.7.6]
  rpoZ (ABU614_02090): DNA-directed RNA polymerase subunit omega [K03060; EC 2.7.7.6]
